Organism: Corynebacterium kutscheri. Proteins placed by automatic annotation (unreviewed entries).

Sub-pathway: dUMP from dCTP
Step 1 of 1: dCTP deaminase (dUMP-forming) (EC 3.5.4.30). Genes: dcd (UL82_09640, A0A0F6TDY2)
  dCTP + 2 H2O = dUMP + NH4(+) + diphosphate [RHEA:19205]

Sub-pathway: dUMP from dCTP (dUTP route)
Step 2 of 2: dUTP diphosphatase (EC 3.6.1.23). Genes: dut (UL82_06010, A0A0F6R235)
  dUTP + H2O = dUMP + diphosphate + H(+) [RHEA:10248]

Pathway: dUMP biosynthesis (pyrimidine metabolism) in Corynebacterium kutscheri.
